Organism: Rhodobacter maris. Proteins placed by automatic annotation (unreviewed entries).

Sub-pathway: S-adenosyl-L-methionine from L-methionine
Step 1 of 1: methionine adenosyltransferase (EC 2.5.1.6). Genes: metK (SAMN05877831_10142, A0A285REZ3)
  L-methionine + ATP + H2O = S-adenosyl-L-methionine + phosphate + diphosphate [RHEA:21080]

Pathway: S-adenosyl-L-methionine biosynthesis (amino-acid biosynthesis) in Rhodobacter maris.
